Galactose metabolism in Haliscomenobacter hydrossis DSM 1100

Class: Carbohydrate metabolism. Proteins placed by automatic annotation (unreviewed entries).

Member: UDP-glucose--hexose-1-phosphate uridylyltransferase (EC 2.7.7.12). Genes: Halhy_5538 (F4KSG0)
  alpha-D-galactose 1-phosphate + UDP-alpha-D-glucose = alpha-D-glucose 1-phosphate + UDP-alpha-D-galactose [RHEA:13989]
Member: UDP-glucose 4-epimerase (EC 5.1.3.2). Genes: Halhy_3457 (F4KVK0)
  UDP-alpha-D-glucose = UDP-alpha-D-galactose [RHEA:22168]
